A KEGG organism pathway
Organism: Mycobacterium gallinarum (Prokaryotes > Bacteria > Actinomycetota > Mycobacterium)
The steps and any description are KEGG's general ones. This genome's genes are matched to them by orthology.

[Reaction sequence 1]
1) Acetyl-CoA <=> Acetyl phosphate. Acetyl-CoA + Orthophosphate <=> CoA + Acetyl phosphate (R00230, EC 2.3.1.8). Catalysed by phosphate acetyltransferase: pta (MGALJ_49610).
2) Acetyl phosphate <=> Acetate. ATP + Acetate <=> ADP + Acetyl phosphate (R00315, EC 2.7.2.1). Catalysed by acetate kinase: ackA (MGALJ_49620).

[Further reactions]
* L-Cysteate => Taurine. L-Cysteate <=> Taurine + CO2 (R01682, EC 4.1.1.15). Catalysed by glutamate decarboxylase: MGALJ_56080.
* 2-Oxoglutarate + Taurine => L-Glutamate + Sulfoacetaldehyde. Taurine + 2-Oxoglutarate <=> Sulfoacetaldehyde + L-Glutamate (R01684, EC 2.6.1.55). Catalysed by taurine---2-oxoglutarate transaminase: MGALJ_23900.
* L-Glutamate => 2-Oxoglutarate. L-Glutamate + NAD+ + H2O <=> 2-Oxoglutarate + Ammonia + NADH + H+ (R00243, EC 1.4.1.2). Catalysed by glutamate dehydrogenase: gdh_1 (MGALJ_24450).
* Taurine => 5-L-Glutamyl-taurine. (5-L-Glutamyl)-peptide + Taurine <=> Peptide + 5-L-Glutamyl-taurine (R01687, EC 2.3.2.2). Catalysed by gamma-glutamyltranspeptidase / glutathione hydrolase: ggt (MGALJ_11930).
* L-Alanine <=> Pyruvate. L-Alanine + NAD+ + H2O <=> Pyruvate + Ammonia + NADH + H+ (R00396, EC 1.4.1.1). Catalysed by alanine dehydrogenase: ald (MGALJ_08270).
* 3-Sulfino-L-alanine => Hypotaurine. 3-Sulfino-L-alanine <=> Hypotaurine + CO2 (R02466, EC 4.1.1.15). Catalysed by glutamate decarboxylase: MGALJ_56080.

[Compounds on the reference map, across all species]
Pyruvate; Acetyl-CoA; L-Glutamate; 2-Oxoglutarate; Acetate; L-Alanine; Acetaldehyde; Sulfite; L-Cysteine; Acetyl phosphate; Taurine; L-Cysteate; Hypotaurine; Sulfoacetaldehyde; 3-Sulfino-L-alanine; Cysteamine; Taurocyamine; N-Phosphotaurocyamine; Taurocholate; 2-Hydroxyethanesulfonate; 5-L-Glutamyl-taurine; Aminoacetaldehyde; Sulfoacetate; Sulfoacetyl-CoA

This pathway is Taurine and hypotaurine metabolism - Mycobacterium gallinarum.
KEGG pathway mgau00430
Class: Metabolism > Metabolism of other amino acids

[Modules complete in this genome]
* Phosphate acetyltransferase-acetate kinase pathway, acetyl-CoA => acetate (M00579)

[Related pathways]
* Cysteine and methionine metabolism; Cyanoamino acid metabolism; Glutathione metabolism; Pyruvate metabolism; Sulfur metabolism
